Organism: Bos taurus

Inferred computationally, by protein orthology, from the curated human pathway; names of forms and residue numbers follow that pathway's proteins.

Steps in order:

(1) Association of Cyclin A with the APC/C
Reaction: MCC:APC/C complex + Cyclin A:phospho-Cdc2(Thr 161) complex -> Cdc2:Cyclin A:MCC:APC/C complex
Compartment: cytosol
Where:
  MCC:APC/C complex = complex of Mitotic checkpoint complex, phosphorylated anaphase promoting complex (APC/C)
  Mitotic checkpoint complex = complex of BUB1B, CDC20, BUB3, LOC780876
  phosphorylated anaphase promoting complex (APC/C) = complex of ANAPC1, CDC27, ANAPC5, ANAPC15, ANAPC4, ANAPC2, UBE2S, CDC16, ANAPC10, Homologues of ANAPC11, CDC23, UBE2E1, UBE2C, UBE2D1, ANAPC7, CDC26, ANAPC16
  Homologues of ANAPC11 = any of A0A3Q1M862, ANAPC11
  Cyclin A:phospho-Cdc2(Thr 161) complex = complex of CCNA, p-T161-CDK1
  CCNA = any of CCNA1, CCNA2
  p-T161-CDK1: with O-phospho-L-threonine at 161
  Cdc2:Cyclin A:MCC:APC/C complex = complex of MCC:APC/C complex, Cyclin A:phospho-Cdc2(Thr 161) complex
References, PMID: 10679238, 11285280
Follows, from another pathway: Binding of the MCC complex to the APC/C complex
Next: step 2

(2) Ubiquitination of Cyclin A by APC/C:Cdc20 complex
Reaction: 4 ubiquitin + Cdc2:Cyclin A:MCC:APC/C complex -> multiubiquitinated Cyclin A associated with MCC:APC/C complex
Compartment: cytosol
Catalysed by: MCC:APC/C complex, ubiquitin-protein transferase activity (active unit: phosphorylated anaphase promoting complex (APC/C)) (EC 6.3.2.19)
Where:
  ubiquitin = any of UBB(1-76), UBA52(1-76), RPS27A(1-76), UBC(1-76)
  multiubiquitinated Cyclin A associated with MCC:APC/C complex = complex of 4 ubiquitin, Cdc2:Cyclin A:MCC:APC/C complex
References, PMID: 16413484, 11285280
Follows, from another pathway: Binding of the MCC complex to the APC/C complex
Next: step 3

(3) Degradation multiubiquitinated Cyclin A
Reaction: multiubiquitinated Cyclin A associated with MCC:APC/C complex -> MCC:APC/C complex + 4 ubiquitin + p-T161-CDK1
Compartment: cytosol
Catalysed by: 26S proteasome, endopeptidase activity
Where:
  26S proteasome = complex of 20S core particle, 19S regulatory particle
  20S core particle = complex of 2 b20S CP outer ring, 2 20S CP inner ring
  b20S CP outer ring = complex of bPSMA3, bPSMA6, bPSMA1, bPSMA4, bPSMA7, bPSMA2, bPSMA5
  20S CP inner ring = complex of PSMB7(44-277), bPSMB6, bPSMB5, bPSMB2, bPSMB3, bPSMB4, PSMB1(29-241)
  19S regulatory particle = complex of 19S RP base, 19S RP lid
  19S RP base = complex of PSMD1, bADRM1, PSMC3:PSMC6, PSMC2:PSMC1:PSMD2, bPSMC4:bPSMC5
  PSMC3:PSMC6 = complex of PSMC3, PSMC6
  PSMC2:PSMC1:PSMD2 = complex of PSMC2:PSMC1, bPSMD2
  PSMC2:PSMC1 = complex of PSMC2, PSMC1
  bPSMC4:bPSMC5 = complex of bPSMC4, bPSMC5
  19S RP lid = complex of PSMD8, 19S RP lid particle 2
  19S RP lid particle 2 = complex of 19S RP Lid Module 1, 19S RP lid particle 3
  19S RP Lid Module 1 = complex of bPSMD11, PSMD7:PSMD12:PSMD13:PSMD14
  PSMD7:PSMD12:PSMD13:PSMD14 = complex of bPSMD14, PSMD7, bPSMD13, bPSMD12
  19S RP lid particle 3 = complex of PSMD6, Ghost homologue of SEM1, bPSMD3
References, PMID: 11285280
Leads on, in another pathway, to: Activation of APC/C:Cdc20 by dissociation of Cdc20:phospho-APC/C from Cdc20:phospho-APC/C:Mad2:Bub3:BubR1

Members (60): A0A3Q1M862, ADRM1, ANAPC1, ANAPC10, ANAPC11, ANAPC15, ANAPC16, ANAPC2, ANAPC4, ANAPC5, ANAPC7, BUB1B, BUB3, CCNA1, CCNA2, CDC16, CDC20, CDC23, CDC26, CDC27, CDK1, LOC780876, PSMA1, PSMA2, PSMA3, PSMA4, PSMA5, PSMA6, PSMA7, PSMB1, PSMB2, PSMB3, PSMB4, PSMB5, PSMB6, PSMB7, PSMC1, PSMC2, PSMC3, PSMC4, PSMC5, PSMC6, PSMD1, PSMD11, PSMD12, PSMD13, PSMD14, PSMD2, PSMD3, PSMD6, PSMD7, PSMD8, RPS27A, UBA52, UBB, UBC, UBE2C, UBE2D1, UBE2E1, UBE2S

Pathway: Cdc20:Phospho-APC/C mediated degradation of Cyclin A
Reactome R-BTA-174184; GO: anaphase-promoting complex-dependent catabolic process (GO:0031145)

Part of: APC:Cdc20 mediated degradation of cell cycle proteins prior to satisfation of the cell cycle checkpoint

References, PMID: 15577895, 11285280